EMBL GEMs Pontibacter lucknowensis DM9: Lysine biosynthesis
Organism: Pontibacter lucknowensis DM9
3 reactions and 2 genes.
The model file names no subsystems; reactions are grouped by the subsystem or pathway that their identifiers have in BiGG, VMH, KEGG or MetaCyc, so a group may be only a fragment of its pathway.

reaction | equation | compartment | EC | gene rule | PMID
THPAT: L-2,3,4,5-tetrahydrodipicolinate N2-acetyltransferase | Acetyl-CoA + H2O + 2,3,4,5-Tetrahydrodipicolinate -> CoA + N-Acetyl-L-2-amino-6-oxopimelate | cytosol | 2.3.1.89 | WP_076422235.1 | -
ADAPAT: E N-acetyl-L,L-diaminopimelate aminotransferase | L-Glutamate + N-Acetyl-L-2-amino-6-oxopimelate <-> 2-Oxoglutarate + N6-Acetyl-LL-2,6-diaminoheptanedioate | cytosol | 2.6.1.- | WP_076422374.1 | -
DAPDA: N-acetyl-L,L-diaminopimelate deacetylase | H2O + N6-Acetyl-LL-2,6-diaminoheptanedioate <-> LL-2,6-Diaminoheptanedioate + Acetate | cytosol | 3.5.1.47 | - | -